Protein biosynthesis > ribosome biogenesis > large ribosomal subunit (LSU) > LSU proteome > component RPP3
Olea europaea, MapMan bin assignment (PLAZA 5.0)

Identifier: 17.1.2.1.48
Parent bin: Protein biosynthesis > ribosome biogenesis > large ribosomal subunit (LSU) > LSU proteome

Genes assigned to this bin (4):
- Oeu000974.1
- Oeu044701.1
- Oeu044703.1
- Oeu064534.1
